Pathway: O-Antigen repeat unit biosynthesis - Paenibacillus nuruki
KEGG pathway pnk00542
Organism: Paenibacillus nuruki (Prokaryotes > Bacteria > Bacilli > Paenibacillus)
Projected from a reference pathway through KEGG orthologs, so not all of it need apply to this organism.
Class: Metabolism > Glycan biosynthesis and metabolism

O-antigen is a repetitive glycan polymer synthesized as the most variable part in the lipopolysaccharide (LPS) biosynthesis (map00541). Structural diversity of O-antigen repeat units results from genetic diversity as summarized here for completely sequenced Escherichia coli genomes, many of which are for pathogenic strains.

Genes
AASFL403_21745: UDP-N-acetylglucosamine--undecaprenyl-phosphateN-acetylglucosaminephosphotransferase [K02851; EC 2.7.8.33, 2.7.8.35]
